EMBL GEMs Pelobacter carbinolicus DSM 2380: Glycine and Serine Metabolism
Organism: Pelobacter carbinolicus DSM 2380
7 reactions and 9 genes.
The model file names no subsystems; reactions are grouped by the subsystem or pathway that their identifiers have in BiGG, VMH, KEGG or MetaCyc, so a group may be only a fragment of its pathway.

1. Glycerate kinase, EC 2.7.1.31
   ATP + (R)-Glycerate → D-Glycerate 2-phosphate + ADP + H+  (cytosol)
   Genes: WP_011340949.1

2. Phosphoglycerate dehydrogenase, EC 1.1.1.95
   3-Phospho-D-glycerate + NAD+ → 3-Phosphohydroxypyruvate + H+ + NADH  (cytosol)
   Genes: WP_011340329.1 or WP_011342910.1

3. Phosphoserine transaminase, EC 2.6.1.52
   3-Phosphohydroxypyruvate + L-Glutamate → 2-Oxoglutarate + O-Phospho-L-serine  (cytosol)
   Genes: WP_011342552.1

4. Phosphoserine phosphatase (L-serine), EC 3.1.3.3
   H2O + O-Phospho-L-serine → Phosphate + L-Serine  (cytosol)
   Genes: WP_011341871.1 or WP_011342040.1

5. Glycine hydroxymethyltransferase, reversible, EC 2.1.2.1
   L-Serine + 5,6,7,8-Tetrahydrofolate ⇌ Glycine + H2O + 5,10-Methylenetetrahydrofolate  (cytosol)
   Genes: WP_011341171.1

6. L-serine deaminase, EC 4.3.1.19
   L-Serine → Ammonium + Pyruvate  (cytosol)
   Genes: WP_011342766.1

7. L-threonine dehydrogenase, EC 1.1.1.103
   NAD+ + L-Threonine → L-2-Amino-3-oxobutanoate + H+ + NADH  (cytosol)
   Genes: WP_011341932.1